A KEGG organism pathway
Organism: Francisella uliginis (Prokaryotes > Bacteria > other Gammaproteobacteria > Francisella)
Genes are placed on KEGG's reference pathway by orthology. The organism may not use every step.

## Genes
- F7310_08900: RNA pyrophosphohydrolase [K08311; EC 3.6.1.-]
- F7310_03630: ribonuclease E [K08300; EC 3.1.26.12]
- F7310_03290: phosphopyruvate hydratase [K01689; EC 4.2.1.11]
- F7310_03230: polyribonucleotide nucleotidyltransferase [K00962; EC 2.7.7.8]
- F7310_04855: ATP-dependent RNA helicase RhlE [K11927; EC 5.6.2.7]
- F7310_02635: ribonuclease R [K12573; EC 3.1.13.1]
- F7310_06120: ATP-dependent RNA helicase [K05592; EC 5.6.2.7]
- F7310_02860: transcription termination factor Rho [K03628]
- F7310_03460: molecular chaperone DnaK [K04043]
- F7310_08665: chaperonin GroL [K04077; EC 5.6.1.7]
- F7310_04065: RNA chaperone Hfq [K03666]
- F7310_02585: polyphosphate kinase 2 [K22468; EC 2.7.4.34]

This pathway is RNA degradation - Francisella uliginis.
KEGG pathway frx03018
Class: Genetic Information Processing > Folding, sorting and degradation

The correct processing, quality control and turnover of cellular RNA molecules are critical to many aspects in the expression of genetic information. In eukaryotes, two major pathways of mRNA decay exist and both pathways are initiated by poly(A) shortening of the mRNA. In the 5' to 3' pathway, this is followed by decapping which then permits the 5' to 3' exonucleolytic degradation of transcripts. In the 3' to 5' pathway, the exosome, a large multisubunit complex, plays a key role. The exosome exists in archaeal cells, too. In bacteria, endoribonuclease E, a key enzyme involved in RNA decay and processing, organizes a protein complex called degradosome. RNase E or R interacts with the phosphate-dependent exoribonuclease polynucleotide phosphorylase, DEAD-box helicases, and additional factors in the RNA-degrading complex.
